Organism: Acer truncatum
Source: MapMan bin assignment (PLAZA 5.0)

Genes assigned to this bin (1):
- Atru.chr7.352

MapMan bin: Protein translocation > nucleus > nucleocytoplasmic transport > nuclear pore complex (NPC) > outer ring > scaffold nucleoporin (NUP43)
Identifier: 23.5.1.1.1.6
Parent bin: Protein translocation > nucleus > nucleocytoplasmic transport > nuclear pore complex (NPC) > outer ring
